Organism: Sander lucioperca. Proteins placed by automatic annotation (unreviewed entries).

Member: 2-methoxy-6-polyprenyl-1,4-benzoquinol methylase (EC 2.1.1.201). Genes: coq5 (A0A8D0AB42)
  a 2-methoxy-6-(all-trans-polyprenyl)benzene-1,4-diol + S-adenosyl-L-methionine = a 5-methoxy-2-methyl-3-(all-trans-polyprenyl)benzene-1,4-diol + S-adenosyl-L-homocysteine + H(+) [RHEA:28286]
Member: 3-demethylubiquinol 3-O-methyltransferase (EC 2.1.1.64); polyprenyldihydroxybenzoate methyltransferase (EC 2.1.1.114). Genes: coq3 (A0A8D0AB01)
  a 3-demethylubiquinol + S-adenosyl-L-methionine = a ubiquinol + S-adenosyl-L-homocysteine + H(+) [RHEA:44380]
  a 3-demethylubiquinone + S-adenosyl-L-methionine = a ubiquinone + S-adenosyl-L-homocysteine [RHEA:81215]
  a 3,4-dihydroxy-5-(all-trans-polyprenyl)benzoate + S-adenosyl-L-methionine = a 4-hydroxy-3-methoxy-5-(all-trans-polyprenyl)benzoate + S-adenosyl-L-homocysteine + H(+) [RHEA:44452]
Member: 4-hydroxybenzoate polyprenyltransferase (EC 2.5.1.39). Genes: coq2 (A0A8C9Y4V6)
  an all-trans-polyprenyl diphosphate + 4-hydroxybenzoate = a 4-hydroxy-3-(all-trans-polyprenyl)benzoate + diphosphate [RHEA:44504]
  all-trans-decaprenyl diphosphate + 4-hydroxybenzoate = 4-hydroxy-3-(all-trans-decaprenyl)benzoate + diphosphate [RHEA:44564]
  all-trans-nonaprenyl diphosphate + 4-hydroxybenzoate = 4-hydroxy-3-(all-trans-nonaprenyl)benzoate + diphosphate [RHEA:17709]
Member: 4-hydroxybenzoate polyprenyltransferase (EC 2.5.1.39). Genes: ubiad1 (A0A8C9WZC1)
  all-trans-decaprenyl diphosphate + 4-hydroxybenzoate = 4-hydroxy-3-(all-trans-decaprenyl)benzoate + diphosphate [RHEA:44564]
  menadiol + (2E,6E,10E)-geranylgeranyl diphosphate = menaquinol-4 + diphosphate [RHEA:74083]
Member: 3-demethoxyubiquinol 3-hydroxylase (EC 1.14.99.60). Genes: coq7 (A0A8C9ZZM2)
  a 5-methoxy-2-methyl-3-(all-trans-polyprenyl)benzene-1,4-diol + AH2 + O2 = a 3-demethylubiquinol + A + H2O [RHEA:50908]
Member: 4-hydroxy-3-methoxy-5-polyprenylbenzoate decarboxylase (EC 4.1.1.130). Genes: coq4 (A0A8D0D2D4)
  a 4-hydroxy-3-methoxy-5-(all-trans-polyprenyl)benzoate + H(+) = a 2-methoxy-6-(all-trans-polyprenyl)phenol + CO2 [RHEA:81179]
Member: 2-methoxy-6-polyprenylphenol 4-hydroxylase (EC 1.14.15.46); 4-hydroxy-3-polyprenylbenzoate 5-hydroxylase (EC 1.14.15.45). Genes: coq6 (A0A8C9Y5P7)
  a 2-methoxy-6-(all-trans-polyprenyl)phenol + 2 reduced [2Fe-2S]-[ferredoxin] + O2 + 2 H(+) = a 2-methoxy-6-(all-trans-polyprenyl)benzene-1,4-diol + 2 oxidized [2Fe-2S]-[ferredoxin] + H2O [RHEA:81183]
  a 4-hydroxy-3-(all-trans-polyprenyl)benzoate + 2 reduced [2Fe-2S]-[ferredoxin] + O2 + 2 H(+) = a 3,4-dihydroxy-5-(all-trans-polyprenyl)benzoate + 2 oxidized [2Fe-2S]-[ferredoxin] + H2O [RHEA:81195]
Member: 4-hydroxy-3-polyprenylbenzoate 5-hydroxylase (EC 1.14.15.45); 2-methoxy-6-polyprenylphenol 4-hydroxylase (EC 1.14.15.46). Genes: coq6 (A0A8C9Y5T4)
  a 4-hydroxy-3-(all-trans-polyprenyl)benzoate + 2 reduced [2Fe-2S]-[ferredoxin] + O2 + 2 H(+) = a 3,4-dihydroxy-5-(all-trans-polyprenyl)benzoate + 2 oxidized [2Fe-2S]-[ferredoxin] + H2O [RHEA:81195]
  a 2-methoxy-6-(all-trans-polyprenyl)phenol + 2 reduced [2Fe-2S]-[ferredoxin] + O2 + 2 H(+) = a 2-methoxy-6-(all-trans-polyprenyl)benzene-1,4-diol + 2 oxidized [2Fe-2S]-[ferredoxin] + H2O [RHEA:81183]
Other members. Genes: coq9 (A0A8C9XEW7), coq8aa (A0A8D0A5L6)

Pathway: ubiquinone biosynthesis (cofactor biosynthesis) in Sander lucioperca.
